EMBL GEMs Pedosphaera parvula Ellin514: Purine and Pyrimidine Biosynthesis
Organism: Pedosphaera parvula Ellin514
25 reactions and 23 genes.
The model file names no subsystems; reactions are grouped by the subsystem or pathway that their identifiers have in BiGG, VMH, KEGG or MetaCyc, so a group may be only a fragment of its pathway.

1. Adenylosuccinate synthase (ADSS), EC 6.3.4.4
   L-Aspartate + GTP + IMP → N6-(1,2-Dicarboxyethyl)-AMP + GDP + 2 H+ + Phosphate  (cytosol)
   Genes: WP_007418596.1

2. Adenylsuccinate lyase (ADSL1r), EC 4.3.2.2
   N6-(1,2-Dicarboxyethyl)-AMP ⇌ AMP + Fumarate  (cytosol)
   Genes: WP_007414401.1

3. Adenylosuccinate lyase (ADSL2r), EC 4.3.2.2
   (S)-2-[5-Amino-1-(5-phospho-D-ribosyl)imidazole-4-carboxamido]succinate ⇌ 5-Amino-1-(5-Phospho-D-ribosyl)imidazole-4-carboxamide + Fumarate  (cytosol)
   Genes: WP_007414401.1

4. Phosphoribosylaminoimidazolecarboxamide formyltransferase (AICART), EC 2.1.2.3
   10-Formyltetrahydrofolate + 5-Amino-1-(5-Phospho-D-ribosyl)imidazole-4-carboxamide ⇌ 5-Formamido-1-(5-phospho-D-ribosyl)imidazole-4-carboxamide + 5,6,7,8-Tetrahydrofolate  (cytosol)
   Genes: WP_007416195.1

5. IMP cyclohydrolase (IMPC), EC 3.5.4.10
   H2O + IMP ⇌ 5-Formamido-1-(5-phospho-D-ribosyl)imidazole-4-carboxamide  (cytosol)
   Genes: WP_007416195.1

6. Phosphoribosylglycinamide formyltransferase (GARFT), EC 2.1.2.2
   10-Formyltetrahydrofolate + N1-(5-Phospho-D-ribosyl)glycinamide ⇌ N2-Formyl-N1-(5-phospho-D-ribosyl)glycinamide + H+ + 5,6,7,8-Tetrahydrofolate  (cytosol)
   Genes: WP_007414867.1

7. Phosphoribosylformylglycinamidine synthase (PRFGS), EC 6.3.5.3
   ATP + N2-Formyl-N1-(5-phospho-D-ribosyl)glycinamide + L-Glutamine + H2O → ADP + 2-(Formamido)-N1-(5-phospho-D-ribosyl)acetamidine + L-Glutamate + H+ + Phosphate  (cytosol)
   Genes: WP_007418210.1

8. Phosphoribosylaminoimidazole synthase (PRAIS), EC 6.3.3.1
   ATP + 2-(Formamido)-N1-(5-phospho-D-ribosyl)acetamidine → ADP + 5-amino-1-(5-phospho-D-ribosyl)imidazole + 2 H+ + Phosphate  (cytosol)
   Genes: WP_007417702.1

9. Phosphoribosylaminoimidazole carboxylase (AIRC2), EC 6.3.4.18
   5-amino-1-(5-phospho-D-ribosyl)imidazole + ATP + Bicarbonate → 5-phosphoribosyl-5-carboxyaminoimidazole + ADP + H+ + Phosphate  (cytosol)
   Genes: WP_007418861.1

10. Phosphoribosylaminoimidazole carboxylase (mutase rxn) (AIRC3), EC 5.4.99.18
   5-amino-1-(5-phospho-D-ribosyl)imidazole-4-carboxylate ⇌ 5-phosphoribosyl-5-carboxyaminoimidazole  (cytosol)
   Genes: WP_007418861.1

11. Aspartate carbamoyltransferase (ASPCT), EC 2.1.3.2
   L-Aspartate + Carbamoyl phosphate → N-Carbamoyl-L-aspartate + H+ + Phosphate  (cytosol)
   Genes: WP_007414280.1

12. Dihydroorotase (DHORTS), EC 3.5.2.3
   (S)-Dihydroorotate + H2O ⇌ N-Carbamoyl-L-aspartate + H+  (cytosol)
   Genes: WP_007416452.1

13. CTP synthase (glutamine) (CTPS2), EC 6.3.4.2
   ATP + L-Glutamine + H2O + UTP → ADP + CTP + L-Glutamate + 2 H+ + Phosphate  (cytosol)
   Genes: WP_007415242.1 or WP_007418043.1

14. Dihydoorotic acid dehydrogenase (quinone8) (DHORD2)
   (S)-Dihydroorotate + Ubiquinone-8 → Orotate + Ubiquinol-8  (cytosol)
   Genes: WP_007418744.1

15. Orotate phosphoribosyltransferase (ORPT), EC 2.4.2.10
   Orotidine 5'-phosphate + Diphosphate ⇌ Orotate + 5-Phospho-alpha-D-ribose 1-diphosphate  (cytosol)
   Genes: WP_007414174.1

16. Glutamine phosphoribosyldiphosphate amidotransferase (GLUPRT), EC 2.4.2.14
   L-Glutamine + H2O + 5-Phospho-alpha-D-ribose 1-diphosphate → L-Glutamate + Diphosphate + 5-Phospho-beta-D-ribosylamine  (cytosol)
   Genes: WP_007418213.1 or WP_007418361.1

17. Phosphoribosylglycinamide synthase (PRAGSr), EC 6.3.4.13
   ATP + Glycine + 5-Phospho-beta-D-ribosylamine ⇌ ADP + N1-(5-Phospho-D-ribosyl)glycinamide + H+ + Phosphate  (cytosol)
   Genes: WP_007416947.1 or WP_007417701.1

18. Dihydroorotic acid (menaquinone-8) (DHORD5)
   (S)-Dihydroorotate + Menaquinone 8 → Menaquinol 8 + Orotate  (cytosol)
   Genes: WP_007418744.1

19. Dihydoorotic acid dehydrogenase  irreversible (DHORDi), EC 1.3.99.11
   (S)-Dihydroorotate + O2 → Hydrogen peroxide + Orotate  (cytosol)
   Genes: WP_007418744.1

20. IMP dehydrogenase (IMPD), EC 1.1.1.205
   H2O + IMP + Nicotinamide adenine dinucleotide → H+ + Nicotinamide adenine dinucleotide - reduced + Xanthosine 5'-phosphate  (cytosol)
   Genes: WP_007417090.1 or WP_007417809.1

21. GMP synthase (GMPS), EC 6.3.5.2
   ATP + Ammonium + Xanthosine 5'-phosphate → AMP + GMP + 2 H+ + Diphosphate  (cytosol)
   Genes: WP_007418425.1

22. Guanylate kinase  GMPdATP (GK2), EC 2.7.4.8
   DATP + GMP ⇌ DADP + GDP  (cytosol)
   Genes: WP_007413584.1

23. GMP synthase (GMPS2), EC 6.3.5.2
   ATP + L-Glutamine + H2O + Xanthosine 5'-phosphate → AMP + L-Glutamate + GMP + 2 H+ + Diphosphate  (cytosol)
   Genes: WP_007418425.1

24. Orotidine-5'-phosphate decarboxylase (OMPDC), EC 4.1.1.23
   H+ + Orotidine 5'-phosphate → CO2 + UMP  (cytosol)
   Genes: WP_007418884.1

25. Phosphoribosylaminoimidazolesuccinocarboxamide synthase (PRASCSi), EC 6.3.2.6
   5-amino-1-(5-phospho-D-ribosyl)imidazole-4-carboxylate + L-Aspartate + ATP → (S)-2-[5-Amino-1-(5-phospho-D-ribosyl)imidazole-4-carboxamido]succinate + ADP + H+ + Phosphate  (cytosol)
   Genes: WP_040549749.1

Genes: WP_007414401.1, WP_007418596.1, WP_007416195.1, WP_007418861.1, WP_007414280.1, WP_007415242.1, WP_007418043.1, WP_007418744.1, WP_007416452.1, WP_007414867.1, WP_007413584.1, WP_007418213.1, WP_007418361.1, WP_007418425.1, WP_007417090.1, WP_007417809.1, WP_007418884.1, WP_007414174.1, WP_007416947.1, WP_007417701.1, WP_007417702.1, WP_040549749.1, WP_007418210.1